Organism: Photobacterium lipolyticum. Proteins placed by automatic annotation (unreviewed entries).

Member: cytochrome-c oxidase (EC 7.1.1.9). Genes: ctaD (C9I89_11675, A0A2T3MYC8), ccoN (C9I89_07030, A0A2T3N235)
  4 Fe(II)-[cytochrome c] + O2 + 8 H(+)(in) = 4 Fe(III)-[cytochrome c] + 2 H2O + 4 H(+)(out) [RHEA:11436]
Other members. Genes: ccoP (C9I89_07015, A0A2T3N1V1)

Pathway: oxidative phosphorylation (energy metabolism) in Photobacterium lipolyticum.
